One subsystem of Path2Models BMID000000142200, a genome-scale metabolic model of Amphimedon queenslandica: 6 reactions and 6 genes.
The model assigns no subsystems; reactions are grouped by the KEGG pathway of their KEGG reaction, so a group may be only a fragment of its pathway. Arrows are two-way because the pipeline did not curate directions.

1. UDPglucuronate:3-beta-D-galactosyl-4-beta-D-galactosyl-O-beta-D-xylosylprotein D-glucuronosyltransferase, EC 2.4.1.135
   UDP + 3-beta-D-Glucuronosyl-3-beta-D-galactosyl-4-beta-D-galactosyl-O-beta-D-xylosylprotein <-> 3-beta-D-Galactosyl-4-beta-D-galactosyl-O-beta-D-xylosylprotein + UDP-alpha-D-glucuronate(3-)  (intracellular)
   Genes: LOC100632704 or LOC100632957

2. MNXR59969_i, EC 2.4.1.134
   UDP + 3-beta-D-Galactosyl-4-beta-D-galactosyl-O-beta-D-xylosylprotein <-> UDP-alpha-D-galactose + MNXM9277  (intracellular)
   Genes: LOC100640622

3. MNXR59968_i, EC 2.4.1.133
   UDP + MNXM9277 <-> UDP-alpha-D-galactose + D-Xylosylprotein  (intracellular)
   Genes: LOC100633202

4. MNXR59967_i, EC 2.4.2.26
   H(+) + UDP + D-Xylosylprotein <-> UDP-alpha-D-xylose + Protein serine  (intracellular)
   Genes: LOC100635901

5. MNXR59972_i, EC 2.4.1.226
   UDP + MNXM9256 <-> UDP-alpha-D-glucuronate(3-) + MNXM9285  (intracellular)
   Genes: LOC100635011

6. MNXR59973_i, EC 2.4.1.175
   UDP + MNXM9291 <-> UDP-N-acetyl-alpha-D-galactosamine + MNXM9256  (intracellular)
   Genes: LOC100635011

Genes: LOC100632704, LOC100632957, LOC100635901, LOC100633202, LOC100635011, LOC100640622

Subsystem: Glycosaminoglycan biosynthesis - chondroitin sulfate / dermatan sulfate